Clusters of the STRING functional association network
Organism: Corchorus capsularis

Mixed, incl. Pentatricopeptide repeat-containing protein PPR5-like, and Golgi transport complex: CCACVL1_28662, CCACVL1_28185, CCACVL1_09287, CCACVL1_08336, CCACVL1_07308
DYW domain, and Pentatricopeptide repeat-containing protein At4g14850-like, plant: CCACVL1_20607, CCACVL1_18756, CCACVL1_16669, CCACVL1_12317, CCACVL1_11346, CCACVL1_07472
Mixed, incl. E+ motif, and F-box domain: CCACVL1_30459, CCACVL1_28170, CCACVL1_21009, CCACVL1_18501, CCACVL1_05567, CCACVL1_04211
Pre-mRNA-processing-splicing factor 8, and Brr2, N-terminal helicase PWI domain: CCACVL1_27859, CCACVL1_22994, CCACVL1_11457, CCACVL1_03674, CCACVL1_01010
Mixed, incl. MYB-like transcription factor EOBI/EOBII-like, plant, and DYW domain: CCACVL1_30985, CCACVL1_29295, CCACVL1_28312, CCACVL1_23941, CCACVL1_23665, CCACVL1_23289, CCACVL1_17381, CCACVL1_10362, CCACVL1_06852, CCACVL1_00135
Mixed, incl. E+ motif, and EamA domain: CCACVL1_30985, CCACVL1_23941, CCACVL1_23665, CCACVL1_10362, CCACVL1_06852
Mixed, incl. Ribonuclease CAF1, and Clustered mitochondria: CCACVL1_22934, CCACVL1_19257, CCACVL1_11218, CCACVL1_10116, CCACVL1_09449, CCACVL1_05029
Mixed, incl. Zinc-finger CCCH domain, and Alfin: CCACVL1_23913, CCACVL1_20863, CCACVL1_20618, CCACVL1_13872, CCACVL1_10437, CCACVL1_01990
NuA4 histone acetyltransferase complex, and Pentatricopeptide repeat-containing protein BIR6-like: CCACVL1_24049, CCACVL1_08419, CCACVL1_08262, CCACVL1_05925, CCACVL1_03036
Mixed, incl. dGTPase activity, and 3-5 ssDNA/RNA exonuclease TatD-like: CCACVL1_30324, CCACVL1_24839, CCACVL1_23104, CCACVL1_20997, CCACVL1_19962, CCACVL1_16965, CCACVL1_14578, CCACVL1_13297, CCACVL1_12800, CCACVL1_12627, CCACVL1_10558, CCACVL1_07755, CCACVL1_07158, CCACVL1_02819, CCACVL1_01593
3-5 ssDNA/RNA exonuclease TatD-like, and Protein transport by the Tat complex: CCACVL1_24839, CCACVL1_20997, CCACVL1_19962, CCACVL1_02819, CCACVL1_01593
Mixed, incl. HD-associated domain, and Pentatricopeptide repeat-containing protein THA8L-like: CCACVL1_23104, CCACVL1_16965, CCACVL1_14578, CCACVL1_12800, CCACVL1_12627, CCACVL1_10558, CCACVL1_07158
Mixed, incl. Branched-chain amino acid transmembrane transporter activity, and Nucleoside transporter: CCACVL1_26555, CCACVL1_26078, CCACVL1_21962, CCACVL1_20865, CCACVL1_20612, CCACVL1_18768, CCACVL1_18736, CCACVL1_16975, CCACVL1_15538, CCACVL1_14782, CCACVL1_03100
Branched-chain amino acid transmembrane transporter activity, and Mitochondrial Uncoupling: CCACVL1_26555, CCACVL1_20865, CCACVL1_18768, CCACVL1_16975, CCACVL1_14782
Plant self-incompatibility S1, and Chloroplast accumulation movement: CCACVL1_30886, CCACVL1_28953, CCACVL1_28956, CCACVL1_28955, CCACVL1_20502, CCACVL1_19388, CCACVL1_16900, CCACVL1_12098, CCACVL1_11629, CCACVL1_04403, CCACVL1_04402, CCACVL1_04401
Plant self-incompatibility S1: CCACVL1_28956, CCACVL1_12098, CCACVL1_11629, CCACVL1_04403, CCACVL1_04401
U2 snRNP, and snRNA binding: CCACVL1_29540, CCACVL1_26202, CCACVL1_25174, CCACVL1_23425, CCACVL1_23299, CCACVL1_23147, CCACVL1_22566, CCACVL1_22565, CCACVL1_22221, CCACVL1_22119, CCACVL1_22096, CCACVL1_20259, CCACVL1_19048, CCACVL1_18999, CCACVL1_18751, CCACVL1_16134, CCACVL1_15634, CCACVL1_14781, CCACVL1_12181, CCACVL1_11995, CCACVL1_11513, CCACVL1_11502, CCACVL1_11472, CCACVL1_10852, CCACVL1_10705, CCACVL1_10594, CCACVL1_10593, CCACVL1_10560, CCACVL1_08414, CCACVL1_07767, CCACVL1_07605, CCACVL1_05395, CCACVL1_04742, CCACVL1_03750, CCACVL1_02070, CCACVL1_01454
Mixed, incl. Glycosyltransferase BC10-like, and SBP domain: CCACVL1_30730, CCACVL1_29606, CCACVL1_29605, CCACVL1_29560, CCACVL1_28767, CCACVL1_27590, CCACVL1_27436, CCACVL1_27348, CCACVL1_25342, CCACVL1_24094, CCACVL1_23535, CCACVL1_23138, CCACVL1_22834, CCACVL1_22819, CCACVL1_20933, CCACVL1_20164, CCACVL1_20004, CCACVL1_19597, CCACVL1_18588, CCACVL1_17660, CCACVL1_17262, CCACVL1_16314, CCACVL1_15701, CCACVL1_15397, CCACVL1_15219, CCACVL1_14465, CCACVL1_13102, CCACVL1_12970, CCACVL1_12550, CCACVL1_11471, CCACVL1_11388, CCACVL1_10878, CCACVL1_09493, CCACVL1_09500, CCACVL1_08364, CCACVL1_08087, CCACVL1_06206, CCACVL1_05112, CCACVL1_04549, CCACVL1_03617, CCACVL1_03166, CCACVL1_02513, CCACVL1_02127, CCACVL1_02008, CCACVL1_00572
Mixed, incl. Glycosyltransferase BC10-like, and Domain of unknown function (DUF4094): CCACVL1_30730, CCACVL1_29605, CCACVL1_29560, CCACVL1_28767, CCACVL1_27436, CCACVL1_27348, CCACVL1_25342, CCACVL1_24094, CCACVL1_22834, CCACVL1_20933, CCACVL1_20004, CCACVL1_18588, CCACVL1_17660, CCACVL1_17262, CCACVL1_15397, CCACVL1_15219, CCACVL1_14465, CCACVL1_13102, CCACVL1_11471, CCACVL1_11388, CCACVL1_10878, CCACVL1_09500, CCACVL1_06206, CCACVL1_04549, CCACVL1_03617
Mixed, incl. Glycosyltransferase BC10-like, and Glycosyltransferase-like KOBITO 1: CCACVL1_30730, CCACVL1_29605, CCACVL1_29560, CCACVL1_27436, CCACVL1_27348, CCACVL1_25342, CCACVL1_24094, CCACVL1_22834, CCACVL1_20933, CCACVL1_20004, CCACVL1_17660, CCACVL1_15397, CCACVL1_15219, CCACVL1_11471, CCACVL1_11388, CCACVL1_04549
Mixed, incl. Glycosyltransferase-like KOBITO 1, and Glycosyltransferase BC10-like: CCACVL1_30730, CCACVL1_29605, CCACVL1_27436, CCACVL1_27348, CCACVL1_24094, CCACVL1_22834, CCACVL1_20933, CCACVL1_20004, CCACVL1_17660, CCACVL1_15219
Mixed, incl. Glycosyltransferase-like KOBITO 1, and SET domain: CCACVL1_30730, CCACVL1_27348, CCACVL1_22834, CCACVL1_17660, CCACVL1_15219
U2 snRNP, and Matrin/U1-C, C2H2-type zinc finger: CCACVL1_29540, CCACVL1_26202, CCACVL1_25174, CCACVL1_23299, CCACVL1_22221, CCACVL1_22119, CCACVL1_20259, CCACVL1_19048, CCACVL1_18999, CCACVL1_18751, CCACVL1_16134, CCACVL1_15634, CCACVL1_14781, CCACVL1_12181, CCACVL1_11995, CCACVL1_11513, CCACVL1_11502, CCACVL1_10852, CCACVL1_10594, CCACVL1_10593, CCACVL1_08414, CCACVL1_07767, CCACVL1_07605, CCACVL1_04742, CCACVL1_02070, CCACVL1_01454
Mixed, incl. Calcium-dependent protein binding, and Protein EARLY FLOWERING 4: CCACVL1_17262, CCACVL1_14465, CCACVL1_10878, CCACVL1_06206, CCACVL1_03617
U2 snRNP, and Matrin/U1-C, C2H2-type zinc finger: CCACVL1_29540, CCACVL1_26202, CCACVL1_25174, CCACVL1_23299, CCACVL1_20259, CCACVL1_19048, CCACVL1_18751, CCACVL1_16134, CCACVL1_15634, CCACVL1_14781, CCACVL1_12181, CCACVL1_11995, CCACVL1_11513, CCACVL1_11502, CCACVL1_10594, CCACVL1_08414, CCACVL1_07767, CCACVL1_04742, CCACVL1_02070, CCACVL1_01454
Mixed, incl. Alba, and Regulation of vegetative phase change: CCACVL1_27590, CCACVL1_23535, CCACVL1_23138, CCACVL1_19597, CCACVL1_15701, CCACVL1_12970, CCACVL1_12550, CCACVL1_09493, CCACVL1_08364, CCACVL1_08087, CCACVL1_05112, CCACVL1_03166, CCACVL1_02513, CCACVL1_02127, CCACVL1_02008, CCACVL1_00572
Mixed, incl. Regulation of vegetative phase change, and Alba: CCACVL1_23535, CCACVL1_23138, CCACVL1_19597, CCACVL1_12970, CCACVL1_09493, CCACVL1_08087, CCACVL1_02513, CCACVL1_02127, CCACVL1_02008, CCACVL1_00572
Mixed, incl. Regulation of vegetative phase change, and Negative regulation of hormone metabolic process: CCACVL1_19597, CCACVL1_12970, CCACVL1_09493, CCACVL1_02127, CCACVL1_02008
U12-type spliceosomal complex, and U1 snRNP: CCACVL1_29540, CCACVL1_26202, CCACVL1_20259, CCACVL1_19048, CCACVL1_18751, CCACVL1_14781, CCACVL1_11995, CCACVL1_11513, CCACVL1_11502, CCACVL1_10594, CCACVL1_07767, CCACVL1_04742, CCACVL1_02070, CCACVL1_01454
Mixed, incl. CPSF A subunit region, and SF3B4, RNA recognition motif 1: CCACVL1_29540, CCACVL1_26202, CCACVL1_18751, CCACVL1_11502, CCACVL1_02070
Mostly uncharacterized, incl. Transcription factor ILR3-like, and Viral genome replication: CCACVL1_29772, CCACVL1_29603, CCACVL1_29403, CCACVL1_29407, CCACVL1_29138, CCACVL1_28665, CCACVL1_27845, CCACVL1_27526, CCACVL1_27189, CCACVL1_24369, MLO-4, CCACVL1_20603, CCACVL1_19105, CCACVL1_17727, CCACVL1_16840, CCACVL1_15491, CCACVL1_15437, CCACVL1_15169, CCACVL1_14814, CCACVL1_14733, CCACVL1_12908, CCACVL1_12859, CCACVL1_11271, CCACVL1_10648, CCACVL1_02614, CCACVL1_01665
Mixed, incl. Transcription factor ILR3-like, and Mlo family: CCACVL1_29603, CCACVL1_29407, CCACVL1_29138, CCACVL1_27526, CCACVL1_27189, MLO-4, CCACVL1_17727, CCACVL1_16840, CCACVL1_15491, CCACVL1_14814, CCACVL1_14733, CCACVL1_12908, CCACVL1_12859, CCACVL1_11271, CCACVL1_10648, CCACVL1_02614, CCACVL1_01665
Mixed, incl. Mlo family, and Granum assembly: CCACVL1_29407, CCACVL1_27189, MLO-4, CCACVL1_17727, CCACVL1_16840, CCACVL1_15491, CCACVL1_14733, CCACVL1_12859, CCACVL1_10648, CCACVL1_02614, CCACVL1_01665
Mixed, incl. Granum assembly, and Transcription factor ILR3-like: CCACVL1_27189, CCACVL1_16840, CCACVL1_15491, CCACVL1_12859, CCACVL1_02614
Viral genome replication, and NPSN/SNAP25-like, N-terminal SNARE domain: CCACVL1_29772, CCACVL1_28665, CCACVL1_27845, CCACVL1_19105, CCACVL1_15437, CCACVL1_15169
Mixed, incl. Amino acid transporter, transmembrane domain, and Metal-nicotianamine transporter YSL-like: CCACVL1_30711, CCACVL1_30313, CCACVL1_30186, CCACVL1_29566, CCACVL1_29462, CCACVL1_29454, CCACVL1_29386, CCACVL1_27351, CCACVL1_27168, CCACVL1_27094, CCACVL1_26097, CCACVL1_25496, CCACVL1_24431, CCACVL1_24366, CCACVL1_24174, CCACVL1_24054, CCACVL1_23124, CCACVL1_22739, CCACVL1_22277, CCACVL1_19663, CCACVL1_17203, CCACVL1_17204, CCACVL1_17122, CCACVL1_17117, CCACVL1_16682, CCACVL1_16021, CCACVL1_15368, CCACVL1_14697, CCACVL1_13843, CCACVL1_13486, CCACVL1_13487, CCACVL1_13232, CCACVL1_12693, CCACVL1_11153, CCACVL1_10868, CCACVL1_10812, CCACVL1_10411, CCACVL1_10191, CCACVL1_09453, CCACVL1_08991, CCACVL1_08353, CCACVL1_08214, CCACVL1_07962, CCACVL1_06486, CCACVL1_06462, CCACVL1_05989, CCACVL1_05609, CCACVL1_04930, CCACVL1_04799, CCACVL1_04148, CCACVL1_02977, CCACVL1_02752, CCACVL1_02481, CCACVL1_02166
Mixed, incl. Amino acid transporter, transmembrane domain, and Metal-nicotianamine transporter YSL-like: CCACVL1_30711, CCACVL1_30313, CCACVL1_30186, CCACVL1_29566, CCACVL1_29462, CCACVL1_29454, CCACVL1_29386, CCACVL1_27351, CCACVL1_25496, CCACVL1_24366, CCACVL1_24174, CCACVL1_23124, CCACVL1_22739, CCACVL1_22277, CCACVL1_17203, CCACVL1_17204, CCACVL1_17122, CCACVL1_17117, CCACVL1_16682, CCACVL1_16021, CCACVL1_14697, CCACVL1_13486, CCACVL1_13487, CCACVL1_13232, CCACVL1_12693, CCACVL1_11153, CCACVL1_10868, CCACVL1_10411, CCACVL1_10191, CCACVL1_09453, CCACVL1_08214, CCACVL1_06486, CCACVL1_06462, CCACVL1_05989, CCACVL1_05609, CCACVL1_04930, CCACVL1_04799, CCACVL1_04148, CCACVL1_02977, CCACVL1_02752, CCACVL1_02481, CCACVL1_02166
Amino acid transporter, transmembrane domain, and Metal-nicotianamine transporter YSL-like: CCACVL1_30313, CCACVL1_30186, CCACVL1_29566, CCACVL1_29462, CCACVL1_29454, CCACVL1_29386, CCACVL1_25496, CCACVL1_24366, CCACVL1_24174, CCACVL1_23124, CCACVL1_22739, CCACVL1_22277, CCACVL1_17203, CCACVL1_17204, CCACVL1_17122, CCACVL1_16682, CCACVL1_16021, CCACVL1_14697, CCACVL1_13487, CCACVL1_13232, CCACVL1_12693, CCACVL1_11153, CCACVL1_10411, CCACVL1_10191, CCACVL1_09453, CCACVL1_08214, CCACVL1_06486, CCACVL1_06462, CCACVL1_05989, CCACVL1_05609, CCACVL1_04930, CCACVL1_04148, CCACVL1_02977, CCACVL1_02752, CCACVL1_02481, CCACVL1_02166
Mixed, incl. Metal-nicotianamine transporter YSL-like, and Tryptophan transport: CCACVL1_30313, CCACVL1_30186, CCACVL1_29454, CCACVL1_29386, CCACVL1_25496, CCACVL1_24366, CCACVL1_17122, CCACVL1_14697, CCACVL1_11153, CCACVL1_10191, CCACVL1_09453, CCACVL1_06486, CCACVL1_05989, CCACVL1_05609, CCACVL1_04148, CCACVL1_02166
Mixed, incl. Metal-nicotianamine transporter YSL-like, and Tryptophan transport: CCACVL1_30313, CCACVL1_30186, CCACVL1_29454, CCACVL1_29386, CCACVL1_25496, CCACVL1_17122, CCACVL1_14697, CCACVL1_10191, CCACVL1_06486, CCACVL1_05609, CCACVL1_04148
